Organism: Solanum lycopersicum

Ligands in cell-cell communication lists:
1. K4CV66: listed by PlantPhoneDB; from orthologs

Receptor: LOC101263163